Branched-chain amino acid catabolism

Organism: Gallus gallus
Source: Reactome R-GGA-70895; GO: branched-chain amino acid catabolic process (GO:0009083)

Inferred computationally, by protein orthology, from the curated human pathway; names of forms and residue numbers follow that pathway's proteins.

Parent pathway: Amino acid and derivative metabolism
Contains the pathways:
- BCKDH synthesizes BCAA-CoA from KIC, KMVA, KIV

Evidence (PubMed): 30485760

Steps, following the curated links (steps without a link are placed after those that make their inputs):

Reaction 1: isobutyryl-CoA + FAD => methacrylyl-CoA + FADH2
Inputs: FAD + H+ + ISB-CoA
Outputs: MACR-CoA + FADH2
Takes place in: mitochondrial matrix
Catalysed by: ACAD8 tetramer, acyl-CoA dehydrogenase activity (EC 1.3.99.3)
Where:
  ISB-CoA = isobutyryl-CoA(4-)
  MACR-CoA = methacrylyl-CoA(4-)
  ACAD8 tetramer = complex of 4 FAD, 4 ACAD8
Evidence (PubMed): 12359132, 9889013, 14752098
Follows, from another pathway: DBT transfers BCAA to CoA (in BCKDH synthesizes BCAA-CoA from KIC, KMVA, KIV)
Next: step 2

Reaction 2: ECHS1 hydrates methacrylyl-CoA
Inputs: MACR-CoA + H2O
Outputs: bHIB-CoA
Takes place in: mitochondrial matrix
Catalysed by: ECHS1 hexamer, enoyl-CoA hydratase activity (active unit: ECHS1) (EC 4.2.1.17)
Where:
  bHIB-CoA = (S)-3-hydroxyisobutyryl-CoA(4-)
  ECHS1 hexamer = complex of 6 ECHS1
Evidence (PubMed): 26251176
Next: step 3

Reaction 3: beta-hydroxyisobutyryl-CoA + H2O => beta-hydroxyisobutyrate + CoA
Inputs: H2O + bHIB-CoA
Outputs: CoA + H+ + bHIBA
Takes place in: mitochondrial matrix
Catalysed by: HIBCH, 3-hydroxyisobutyryl-CoA hydrolase activity (EC 3.1.2.4)
Where:
  CoA = coenzyme A(4-)
  bHIBA = (S)-3-hydroxyisobutyrate
Evidence (PubMed): 8824301
Next: step 4

Reaction 4: beta-hydroxyisobutyrate + NAD+ <=> methylmalonyl semialdehyde + NADH + H+
Inputs: NAD + bHIBA
Outputs: 2M3OPROA + NADH + H+
Takes place in: mitochondrial matrix
Catalysed by: HIBADH tetramer, 3-hydroxyisobutyrate dehydrogenase activity (EC 1.1.1.31)
Where:
  2M3OPROA = (S)-methylmalonate semialdehyde
  HIBADH tetramer = complex of 4 HIBADH
Evidence (PubMed): 13416257
Next: step 6

Reaction 5: methylmalonyl semialdehyde + NADH + H+ <=> beta-hydroxyisobutyrate + NAD+
Inputs: 2M3OPROA + NADH + H+
Outputs: NAD + bHIBA
Takes place in: mitochondrial matrix
Catalysed by: HIBADH tetramer, 3-hydroxyisobutyrate dehydrogenase activity (EC 1.1.1.31)
Evidence (PubMed): 13416257

Reaction 6: methylmalonate semialdehyde + NAD+ + CoA + H2O => propionyl-CoA + HCO3- + NADH + H+
Inputs: 2M3OPROA + NAD + CoA + H2O
Outputs: PROP-CoA + NADH + H+ + HCO3-
Takes place in: mitochondrial matrix
Catalysed by: ALDH6A1, methylmalonate-semialdehyde dehydrogenase (acylating, NAD+) activity (EC 1.2.1.27)
Where:
  PROP-CoA = propionyl-CoA(4-)
  HCO3- = hydrogencarbonate
Evidence (PubMed): 10947204, 1527093
Leads on, in another pathway, to: propionyl-CoA + CO2 + ATP <=> D-methylmalonyl-CoA + ADP + orthophosphate (in Propionyl-CoA catabolism)

Reaction 7: isovaleryl-CoA + FAD => beta-methylcrotonyl-CoA + FADH2
Inputs: ISV-CoA + FAD + H+
Outputs: FADH2 + bMC-CoA
Takes place in: mitochondrial matrix
Catalysed by: IVD tetramer, 3-methylbutanoyl-CoA dehydrogenase activity (EC 1.3.8.4)
Where:
  ISV-CoA = isovaleryl-CoA(4-)
  bMC-CoA = 3-methylbut-2-enoyl-CoA(4-)
  IVD tetramer = complex of 4 FAD, 4 IVD
Evidence (PubMed): 9214289, 3597357, 6928646
Follows, from another pathway: DBT transfers BCAA to CoA (in BCKDH synthesizes BCAA-CoA from KIC, KMVA, KIV)
Next: step 8

Reaction 8: beta-methylcrotonyl-CoA + ATP + HCO3- <=> beta-methylglutaconyl-CoA + ADP + orthophosphate + H2O (MCCA)
Inputs: ATP + HCO3- + bMC-CoA
Outputs: bMG-CoA + ADP + H+ + Pi
Takes place in: mitochondrial matrix
Catalysed by: 6x(Btn-MCCC1:MCCC2), methylcrotonoyl-CoA carboxylase activity (EC 6.4.1.4)
Where:
  bMG-CoA = trans-3-methylglutaconyl-CoA(5-)
  6x(Btn-MCCC1:MCCC2) = complex of 6 MCCC2, 6 Btn-MCCC1
  Btn-MCCC1: with N6-biotinyl-L-lysine at 681
Evidence (PubMed): 11181649, 7356336, 11406611, 16023992
Next: step 10

Reaction 9: beta-methylglutaconyl-CoA + ADP + orthophosphate <=> beta-methylcrotonyl-CoA + ATP + HCO3- (MCCA)
Inputs: bMG-CoA + ADP + H+ + Pi
Outputs: ATP + HCO3- + bMC-CoA
Takes place in: mitochondrial matrix
Catalysed by: 6x(Btn-MCCC1:MCCC2), methylcrotonoyl-CoA carboxylase activity (EC 6.4.1.4)
Evidence (PubMed): 11181649, 11406611

Reaction 10: 3-methyl-(2E)-glutaconyl-CoA + H2O => (3S)-hydroxy-3-methylglutaryl-CoA
Inputs: bMG-CoA + H2O
Outputs: HMG-CoA
Takes place in: mitochondrial matrix
Catalysed by: AUH hexamer, methylglutaconyl-CoA hydratase activity (EC 4.2.1.18)
Where:
  HMG-CoA = (3S)-3-hydroxy-3-methylglutaryl-CoA(5-)
  AUH hexamer = complex of 6 AUH
Evidence (PubMed): 3082934, 11738050, 12434311

Reaction 11: alpha-methylacetoacetyl-CoA + NADH + H+ <=> alpha-methyl-beta-hydroxybutyryl-CoA + NAD+
Inputs: 2MACA-CoA + NADH + H+
Outputs: aMbHBUT-CoA + NAD
Takes place in: mitochondrial matrix
Catalysed by: HSD17B10 tetramer, (3S)-3-hydroxyacyl-CoA dehydrogenase (NAD+) activity (EC 1.1.1.35)
Where:
  2MACA-CoA = 2-methylacetoacetyl-CoA(4-)
  aMbHBUT-CoA = (2S,3S)-3-hydroxy-2-methylbutanoyl-CoA(4-)
  HSD17B10 tetramer = complex of 4 HSD17B10
Evidence (PubMed): 12696021, 15342248

Reaction 12: alpha-methyl-beta-hydroxybutyryl-CoA + NAD+ <=> alpha-methylacetoacetyl-CoA + NADH + H+
Inputs: aMbHBUT-CoA + NAD
Outputs: 2MACA-CoA + NADH + H+
Takes place in: mitochondrial matrix
Catalysed by: HSD17B10 tetramer, (3S)-3-hydroxyacyl-CoA dehydrogenase (NAD+) activity (EC 1.1.1.35)
Evidence (PubMed): 12696021, 15342248
Next: step 13

Reaction 13: 2-methyl-3-oxobutanoyl-CoA + CoA => acetyl-CoA + propanoyl-CoA
Inputs: 2MACA-CoA + CoA
Outputs: Ac-CoA + PROP-CoA
Takes place in: mitochondrial matrix
Catalysed by: ACAT1 tetramer, acetyl-CoA C-acetyltransferase activity (EC 2.3.1.9)
Where:
  Ac-CoA = acetyl-CoA(4-)
  ACAT1 tetramer = complex of 4 ACAT1(35-427)
Evidence (PubMed): 17371050
Leads on, in another pathway, to: CS acetylates OA to citrate (in Citric acid cycle (TCA cycle)); propionyl-CoA + CO2 + ATP <=> D-methylmalonyl-CoA + ADP + orthophosphate (in Propionyl-CoA catabolism)

Reaction 14: 2-oxoglutarate + L-valine => 3-methyl-2-oxobutanoate + L-glutamate
Inputs: Leu, Ile, Val + 2OG
Outputs: KIC,KMVA,KIV + L-Glu
Takes place in: cytosol
Catalysed by: BCAT1 dimer, branched-chain-amino-acid:2-oxoglutarate transaminase activity (EC 2.6.1.42)
Where:
  Leu, Ile, Val = any of L-Leu, L-Ile, L-Val
  L-Leu = L-leucine zwitterion
  L-Ile = L-isoleucine zwitterion
  L-Val = L-valine zwitterion
  2OG = 2-oxoglutarate(2-)
  KIC,KMVA,KIV = any of KIC, KMVA, KIV
  KIC = 4-methyl-2-oxopentanoate
  KMVA = (S)-3-methyl-2-oxovalerate
  KIV = 3-methyl-2-oxobutanoate
  L-Glu = L-glutamate(1-)
  BCAT1 dimer = complex of 2 PXLP-BCAT1
  PXLP-BCAT1: with N6-pyridoxal phosphate-L-lysine at 222
Evidence (PubMed): 16141215
Leads on, in another pathway, to: BCKDHA:BCKDHB tetramer decarboxylates KIC, KMVA, KIV (in BCKDH synthesizes BCAA-CoA from KIC, KMVA, KIV)

Reaction 15: a-ketoisocaproate, a-keto-b-methylvalerate, or a-ketoisovalerate + glutamate <=> leu, ile, or val + alpha-ketoglutarate [BCAT1]
Inputs: KIC,KMVA,KIV + L-Glu
Outputs: Leu, Ile, Val + 2OG
Takes place in: cytosol
Catalysed by: BCAT1 dimer, branched-chain-amino-acid:2-oxoglutarate transaminase activity (EC 2.6.1.42)
Evidence (PubMed): 16141215

Reaction 16: PPM1K dephosphorylates p-BCKDH
Inputs: p-BCKDH + 2 H2O
Outputs: BCKDH + 2 Pi
Takes place in: mitochondrial matrix
Catalysed by: PPM1K:Mn2+, [3-methyl-2-oxobutanoate dehydrogenase (lipoamide)]-phosphatase activity (EC 3.1.3.52)
Where:
  p-BCKDH = complex of 12 BCKDHA:p-BCKDHB tetramer, 24 Lipo-K105-DBT, 6 DLD dimer:2xFAD
  BCKDHA:p-BCKDHB tetramer = complex of 2 TDP, 2 phospho-BCKDHB, 2 BCKDHA
  TDP = thiamine(1+) diphosphate(3-)
  phospho-BCKDHB: with O-phospho-L-serine at 342
  Lipo-K105-DBT: with N6-lipoyl-L-lysine at 105
  DLD dimer:2xFAD = complex of 2 DLD, 2 FAD
  BCKDH = complex of 12 BCKDHA:BCKDHB tetramer, 24 Lipo-K105-DBT, 6 DLD dimer:2xFAD
  BCKDHA:BCKDHB tetramer = complex of 2 TDP, 2 BCKDHA, 2 BCKDHB, 4 K+
  PPM1K:Mn2+ = complex of PPM1K, Mn2+
Evidence (PubMed): 22291014
Leads on, in another pathway, to: DBT transfers BCAA to CoA (in BCKDH synthesizes BCAA-CoA from KIC, KMVA, KIV); BCKDHA:BCKDHB tetramer decarboxylates KIC, KMVA, KIV (in BCKDH synthesizes BCAA-CoA from KIC, KMVA, KIV); DLD dimer dehydrogenates dihydrolipoyl (in BCKDH synthesizes BCAA-CoA from KIC, KMVA, KIV)

Reaction 17: BCKDK phosphorylates BCKDH
Inputs: BCKDH + 2 ATP
Outputs: p-BCKDH + 2 ADP + H+
Takes place in: mitochondrial matrix
Catalysed by: BCKDK dimer, protein kinase activity
Where:
  BCKDK dimer = complex of 2 BCKDK
Evidence (PubMed): 24449431, 15576032, 15166214, 22956686

Reaction 18: GLYAT transfers ISB to glycine
Inputs: ISB-CoA + Gly
Outputs: ISB-Gly + CoA + H+
Takes place in: mitochondrial matrix
Catalysed by: LOC107049269, glycine N-acyltransferase activity (EC 2.3.1.13)
Where:
  Gly = glycine zwitterion
  ISB-Gly = N-isobutyrylglycinate
Evidence (PubMed): 3707752
Follows, from another pathway: DBT transfers BCAA to CoA (in BCKDH synthesizes BCAA-CoA from KIC, KMVA, KIV)

Reaction 19: alpha-methylbutyryl-CoA + FAD => tiglyl-CoA + FADH2
Inputs: 2MBUT-CoA + FAD + H+
Outputs: FADH2 + tiglyl-CoA
Takes place in: mitochondrial matrix
Catalysed by: ACADSB tetramer, acyl-CoA dehydrogenase activity (EC 1.3.99.3)
Where:
  2MBUT-CoA = (R)-2-methylbutanoyl-CoA(4-)
  tiglyl-CoA = 2-methylcrotonoyl-CoA(4-)
  ACADSB tetramer = complex of 4 ACADSB(52-432), 4 FAD
Evidence (PubMed): 10832746, 11013134
Follows, from another pathway: DBT transfers BCAA to CoA (in BCKDH synthesizes BCAA-CoA from KIC, KMVA, KIV)

Reaction 20: CRAT transfers ISB to CAR
Inputs: CAR + ISB-CoA
Outputs: ISB-CAR + CoA
Takes place in: mitochondrial matrix
Catalysed by: CRAT [mitochondrial inner membrane], carnitine O-acyltransferase activity (EC 2.3.1)
Where:
  CAR = (R)-carnitine
  ISB-CAR = O-isobutyryl-L-carnitine
Evidence (PubMed): 23485643
Follows, from another pathway: DBT transfers BCAA to CoA (in BCKDH synthesizes BCAA-CoA from KIC, KMVA, KIV)

Participating genes (sub-pathways included) (21): ACAD8, ACADSB, ACAT1, ALDH6A1, AUH, BCAT1, BCKDHA, BCKDHB, BCKDK, CRAT, DBT, DLD, ECHS1, HIBADH, HIBCH, HSD17B10, IVD, LOC107049269, MCCC1, MCCC2, PPM1K